MapMan bin: Cell cycle organisation > DNA replication > preinitiation > MCM replicative DNA helicase complex > component MCM4
Species: Asparagus officinalis
Database: MapMan bin assignment (PLAZA 5.0)
Identifier: 13.2.1.2.3
Parent bin: Cell cycle organisation > DNA replication > preinitiation > MCM replicative DNA helicase complex

Genes assigned to this bin (1):
- evm.TU.AsparagusV1_05.2754.V1.1
